GMP biosynthesis in Aspergillus brasiliensis CBS 101740

Class: Purine metabolism. Proteins placed by automatic annotation (unreviewed entries).

Sub-pathway: GMP from XMP (L-Gln route)
Step 1 of 1: GMP synthase (glutamine-hydrolyzing) (EC 6.3.5.2). Genes: ASPBRDRAFT_116373 (A0A1L9UUL8)
  XMP + L-glutamine + ATP + H2O = GMP + L-glutamate + AMP + diphosphate + 2 H(+) [RHEA:11680]
